A KEGG organism pathway
Organism: Microvirga sp. 17 mud 1-3 (Prokaryotes > Bacteria > Alphaproteobacteria > Microvirga)
The steps and any description are KEGG's general ones. This genome's genes are matched to them by orthology.

[Reaction sequence 1 (genes listed for only part of it)]
1. Tetrahydrofolate <=> 5,10-Methylenetetrahydrofolate. 5,10-Methylenetetrahydrofolate + Glycine + H2O <=> Tetrahydrofolate + L-Serine (R00945, EC 2.1.2.1). Catalysed by glycine hydroxymethyltransferase: glyA (C4E04_09635).
2. 5,10-Methylenetetrahydrofolate <=> 5,10-Methenyltetrahydrofolate. 5,10-Methylenetetrahydrofolate + NADP+ <=> 5,10-Methenyltetrahydrofolate + NADPH (R01220, EC 1.5.1.5). Catalysed by methylenetetrahydrofolate dehydrogenase (NADP+) / methenyltetrahydrofolate cyclohydrolase: C4E04_02035.
3. 5,10-Methenyltetrahydrofolate <=> 10-Formyltetrahydrofolate. 5,10-Methenyltetrahydrofolate + H2O <=> 10-Formyltetrahydrofolate + H+ (R01655, EC 3.5.4.9). Catalysed by methylenetetrahydrofolate dehydrogenase (NADP+) / methenyltetrahydrofolate cyclohydrolase: C4E04_02035.
4. 10-Formyltetrahydrofolate <=> Tetrahydrofolate. Reaction R00943. No gene is listed for this step.

[Reaction sequence 2 (genes listed for only part of it)]
1. L-Methionine => S-Adenosyl-L-methionine. Orthophosphate + Diphosphate + S-Adenosyl-L-methionine <=> ATP + L-Methionine + H2O (R00177, EC 2.5.1.6). Catalysed by S-adenosylmethionine synthetase: C4E04_20125.
2. S-Adenosyl-L-methionine => S-Adenosyl-L-homocysteine. S-Adenosyl-L-methionine + DNA cytosine <=> S-Adenosyl-L-homocysteine + 5-Methylcytosine in DNA (R04858, EC 2.1.1.37). Catalysed by DNA (cytosine-5)-methyltransferase 1: C4E04_11820.
3. S-Adenosyl-L-homocysteine => L-Homocysteine. S-Adenosyl-L-homocysteine + H2O <=> Adenosine + L-Homocysteine (R00192, EC 3.13.2.1). Catalysed by adenosylhomocysteinase: C4E04_19470.
4. L-Serine + L-Homocysteine => L-Cystathionine. Reaction R01290. No gene is listed for this step.

[Further reactions]
  5-Methyltetrahydrofolate <=> Tetrahydrofolate. 5-Methyltetrahydrofolate + L-Homocysteine <=> Tetrahydrofolate + L-Methionine (R00946, EC 2.1.1.13). Catalysed by 5-methyltetrahydrofolate--homocysteine methyltransferase: C4E04_06470.
  Tetrahydrofolate <=> 5,10-Methylenetetrahydrofolate. [Protein]-S8-aminomethyldihydrolipoyllysine + Tetrahydrofolate <=> Dihydrolipoylprotein + 5,10-Methylenetetrahydrofolate + Ammonia (R04125, EC 2.1.2.10). Catalysed by glycine cleavage system T protein (aminomethyltransferase): C4E04_14645.
  5,10-Methylenetetrahydrofolate <=> Dihydrofolate. dUMP + 5,10-Methylenetetrahydrofolate <=> Dihydrofolate + dTMP (R02101, EC 2.1.1.45). Catalysed by thymidylate synthase: C4E04_05655.
  Dihydrofolate <=> Tetrahydrofolate. Tetrahydrofolate + NAD+ <=> Dihydrofolate + NADH + H+ (R00936, EC 1.5.1.3). Catalysed by dihydrofolate reductase: C4E04_05670.
  Dihydrofolate <=> Tetrahydrofolate. Tetrahydrofolate + NADP+ <=> Dihydrofolate + NADPH + H+ (R00939, EC 1.5.1.3). Catalysed by dihydrofolate reductase: C4E04_05670.
  5,10-Methylenetetrahydrofolate => 5-Methyltetrahydrofolate. 5-Methyltetrahydrofolate + NAD+ <=> 5,10-Methylenetetrahydrofolate + NADH + H+ (R07168, EC 1.5.1.54). Catalysed by methylenetetrahydrofolate reductase (NADH): metF (C4E04_06465).
  5,10-Methenyltetrahydrofolate => Folinic acid. Folinic acid <=> 5,10-Methenyltetrahydrofolate + H2O (R02300, EC 2.1.2.10). Catalysed by glycine cleavage system T protein (aminomethyltransferase): C4E04_14645.
  Folinic acid => 5,10-Methenyltetrahydrofolate. ATP + Folinic acid + H+ <=> ADP + Orthophosphate + 5,10-Methenyltetrahydrofolate (R02301, EC 6.3.3.2). Catalysed by 5-formyltetrahydrofolate cyclo-ligase: C4E04_17205.
  5,10-Methenyltetrahydrofolate => Tetrahydrofolate. 5'-Phosphoribosylglycinamide + 5,10-Methenyltetrahydrofolate + H2O <=> 5'-Phosphoribosyl-N-formylglycinamide + Tetrahydrofolate (R04326, EC 2.1.2.2). Catalysed by phosphoribosylglycinamide formyltransferase 1: C4E04_12495.
  10-Formyltetrahydrofolate => Tetrahydrofolate. 10-Formyltetrahydrofolate + H2O <=> Formate + Tetrahydrofolate (R00944, EC 3.5.1.10). Catalysed by formyltetrahydrofolate deformylase: purU (C4E04_13035).
  10-Formyltetrahydrofolate <=> Tetrahydrofolate. 10-Formyltetrahydrofolate + 5'-Phosphoribosylglycinamide <=> Tetrahydrofolate + 5'-Phosphoribosyl-N-formylglycinamide (R04325, EC 2.1.2.2). Catalysed by phosphoribosylglycinamide formyltransferase 1: C4E04_12495.
  10-Formyltetrahydrofolate <=> Tetrahydrofolate. 10-Formyltetrahydrofolate + 1-(5'-Phosphoribosyl)-5-amino-4-imidazolecarboxamide <=> Tetrahydrofolate + 1-(5'-Phosphoribosyl)-5-formamido-4-imidazolecarboxamide (R04560, EC 2.1.2.3). Catalysed by phosphoribosylaminoimidazolecarboxamide formyltransferase / IMP cyclohydrolase: purH (C4E04_01755).
  Folate => Tetrahydrofolate. Tetrahydrofolate + 2 NAD+ <=> Folate + 2 NADH + 2 H+ (R00937, EC 1.5.1.3). Catalysed by dihydrofolate reductase: C4E04_05670.
  Folate => Tetrahydrofolate. Tetrahydrofolate + 2 NADP+ <=> Folate + 2 NADPH + 2 H+ (R00940, EC 1.5.1.3). Catalysed by dihydrofolate reductase: C4E04_05670.
  Folate <=> Dihydrofolate. Dihydrofolate + NAD+ <=> Folate + NADH + H+ (R02235, EC 1.5.1.3). Catalysed by dihydrofolate reductase: C4E04_05670.
  Folate <=> Dihydrofolate. Dihydrofolate + NADP+ <=> Folate + NADPH + H+ (R02236, EC 1.5.1.3). Catalysed by dihydrofolate reductase: C4E04_05670.

[Other genes on the map]
  C4E04_14630: aminomethyl-transferring glycine dehydrogenase subunit GcvPA [K00282; EC 1.4.4.2]
  C4E04_14625: aminomethyl-transferring glycine dehydrogenase subunit GcvPB [K00283; EC 1.4.4.2]
  C4E04_02115: dihydrolipoyl dehydrogenase [K00382; EC 1.8.1.4]
  lpdA (C4E04_10005): dihydrolipoyl dehydrogenase [K00382; EC 1.8.1.4]
  lpdA (C4E04_15780): dihydrolipoyl dehydrogenase [K00382; EC 1.8.1.4]
  gcvH (C4E04_14640): glycine cleavage system protein GcvH [K02437]

Name of this pathway: One carbon pool by folate - Microvirga sp. 17 mud 1-3
KEGG pathway miv00670
Class: Metabolism > Metabolism of cofactors and vitamins

[Modules complete in this genome]
  Glycine cleavage system (M00621)
